Leuconostoc mesenteroides WiKim33

Carbohydrate-active enzymes of this genome, by CAZy family (locus or protein name [GenBank protein]).
Taxonomy ID: 1245
Lineage: cellular organisms; Bacteria; Bacillati; Bacillota; Bacilli; Lactobacillales; Lactobacillaceae; Leuconostoc
Glycoside Hydrolases (GH) in 31 proteins; GlycosylTransferases (GT) in 24 proteins; Carbohydrate Esterases (CE) in 1 proteins; Carbohydrate-Binding Modules (CBM) in 4 proteins

GH1 (3): CBW60_01370 [ASR68097.1]; CBW60_01215 [ASR68068.1]; CBW60_01140 [ASR68054.1]
GH2 (1): CBW60_09430 (LacZ) [ASR69572.1]
GH3 (1): CBW60_01495 [ASR68121.1]
GH5 (1): CBW60_01615 [ASR68144.1]
GH8 (1): CBW60_08235 [ASR69624.1]
GH13 (6): CBW60_03885 [ASR68574.1]; CBW60_01335 [ASR68090.1]; CBW60_01710 [ASR68163.1]; CBW60_01385 [ASR68099.1]; CBW60_03265 [ASR68460.1]; CBW60_01395 [ASR68101.1]
GH25 (3): CBW60_03185 [ASR68445.1]; CBW60_08970 [ASR69484.1]; CBW60_00255 [ASR67898.1]
GH32 (4): CBW60_04360 [ASR68664.1]; CBW60_08990 [ASR69488.1]; CBW60_02275 [ASR68272.1]; CBW60_07865 [ASR69275.1]
GH36 (1): CBW60_01460 [ASR68114.1]
GH42 (1): CBW60_01625 [ASR68146.1]
GH43+CBM91 (1): CBW60_01610 [ASR68143.1]
GH65 (1): CBW60_01410 [ASR68104.1]
GH68 (2): CBW60_08985 [ASR69487.1]; CBW60_08980 [ASR69486.1]
GH70 (2): CBW60_07365 [ASR69184.1]; CBW60_07340 [ASR69180.1]
GH73 (2): CBW60_03455 [ASR68498.1]; CBW60_02985 [ASR68407.1]
GHnc (1): CBW60_07855 [ASR69274.1]
GT2 (9): CBW60_00975 [ASR68022.1]; CBW60_05270 [ASR68819.1]; CBW60_09025 [ASR69495.1]; CBW60_01320 [ASR68087.1]; CBW60_09045 [ASR69499.1]; CBW60_08920 [ASR69477.1]; CBW60_08910 [ASR69475.1]; CBW60_08890 [ASR69471.1]; CBW60_08240 [ASR69346.1]
GT4 (7): CBW60_05540 [ASR68871.1]; CBW60_06505 [ASR69034.1]; CBW60_05710 [ASR68886.1]; CBW60_08895 [ASR69472.1]; CBW60_03865 [ASR68570.1]; CBW60_03870 [ASR68571.1]; CBW60_05705 [ASR68885.1]
GT8 (1): CBW60_01100 [ASR68046.1]
GT28 (1): CBW60_08575 [ASR69410.1]
GT51 (2): CBW60_02570 [ASR68329.1]; CBW60_00325 [ASR67912.1]
GT111 (1): CBW60_09015 [ASR69493.1]
GT113 (1): CBW60_03625 [ASR68530.1]
GT119 (2): CBW60_08055 [ASR69312.1]; CBW60_04505 [ASR68691.1]
CE9 (1): CBW60_03680 [ASR69608.1]
CBM50 (1): CBW60_02605 [ASR68336.1]
CBM50+CBM50 (1): CBW60_04185 [ASR68632.1]
CBM50+CBM50+CBM50 (1): CBW60_04175 [ASR68630.1]